TGFBR3 PTM regulation

Organism: Mus musculus
Source: Reactome R-MMU-9839383

Inferred computationally, by protein orthology, from the curated human pathway; names of forms and residue numbers follow that pathway's proteins.

Parent pathway: Signaling by TGFBR3

PMID: 21167215, 14672946, 15147205

Steps in order:

(1) TGFBR3 translocation to plasma membrane
Reaction: TGFBR3 [cytosol] → Tgfbr3 [plasma membrane]
PMID: 11278442
Leads to: step 2
Leads on, in another pathway, to: Inhibin-A binding to TGFBR3 (in TGFBR3 regulates activin signaling); TGFBR3 degradation (in TGFBR3 regulates TGF-beta signaling); TGFBR3 binding to FGF2 (in TGFBR3 regulates FGF2 signaling); TGFB1,TGFB2 bind TGFBR3 (in TGFBR3 regulates TGF-beta signaling)

(2) TGFBR3_mem cleavage by MMPs
Reaction: Tgfbr3 [plasma membrane] → TGFBR3(784-851) [basolateral plasma membrane] + TGFBR3(21-851) [extracellular region]
Enzyme or catalyst: MMP14 (16) [plasma membrane], serine-type endopeptidase activity (EC 3.4.21.-)
Inhibited by: TIMP1 [extracellular region] | TIMP2 [extracellular region]
Where:
  MMP14 (16) = any of Mmp14, MMP16
PMID: 14672946, 8106553
Leads to: step 3
Leads on, in another pathway, to: TGFBR3(1-783) binds to TGFB1,TGFB2 (in TGFBR3 regulates TGF-beta signaling)

(3) TGFBR3(784-851) degradation
Reaction: TGFBR3(784-851) → (degraded)
Takes place in: basolateral plasma membrane
Enzyme or catalyst: gamma-secretase complex [plasma membrane], endopeptidase activity
Where:
  gamma-secretase complex = complex of PSEN, APH-1, PSENEN, NCSTN
  PSEN = any of Psen2 homodimer, Ps1
  Psen2 homodimer = complex of Psen2(1-297), Psen2(298-448)
  Ps1 = complex of Psen1(299-467), Psen1 NTF subunit
  APH-1 = any of APH1B, APH1A
PMID: 21167215

Participating genes (11): Aph1a, Aph1b, Mmp14, Mmp16, Ncstn, Psen1, Psen2, Psenen, Tgfbr3, Timp1, Timp2